A KEGG organism pathway
Organism: Capnocytophaga canis (Prokaryotes > Bacteria > Bacteroidota > Capnocytophaga)
Projected from a reference pathway through KEGG orthologs, so not all of it need apply to this organism.
Only part of this genome's gene assignments is listed here.

[Reactions]
- UDP-glucose <=> UDP-alpha-D-galactose (R00291, EC 5.1.3.2). Catalysed by UDP-glucose 4-epimerase: galE (ACF3OB_07125).

The pathway described above: Amino sugar and nucleotide sugar metabolism - Capnocytophaga canis
KEGG pathway cacs00520
Class: Metabolism > Glycan biosynthesis and metabolism
